L-methionine biosynthesis via de novo pathway in Streptomyces mexicanus

Class: Amino-acid biosynthesis. Proteins placed by automatic annotation (unreviewed entries).

Sub-pathway: L-homoserine from L-aspartate
Step 1 of 3: aspartate kinase (EC 2.7.2.4). Genes: H1R13_01735 (A0A7X1HV68)
  L-aspartate + ATP = 4-phospho-L-aspartate + ADP [RHEA:23776]
Step 2 of 3: aspartate-semialdehyde dehydrogenase (EC 1.2.1.11). Genes: asd (H1R13_01550, A0A7X1HVX7)
  L-aspartate 4-semialdehyde + phosphate + NADP(+) = 4-phospho-L-aspartate + NADPH + H(+) [RHEA:24284]
Step 3 of 3: homoserine dehydrogenase (EC 1.1.1.3). Genes: H1R13_31555 (A0A7X1I5U7)
  L-homoserine + NAD(+) = L-aspartate 4-semialdehyde + NADH + H(+) [RHEA:15757]
  L-homoserine + NADP(+) = L-aspartate 4-semialdehyde + NADPH + H(+) [RHEA:15761]

Sub-pathway: L-methionine from L-homocysteine (MetH route)
Step 1 of 1: methionine synthase (EC 2.1.1.13). Genes: metH (H1R13_17370, A0A7X1I2X1)
  (6S)-5-methyl-5,6,7,8-tetrahydrofolate + L-homocysteine = (6S)-5,6,7,8-tetrahydrofolate + L-methionine [RHEA:11172]
